Organism: Pan troglodytes

Receptors in cell-cell communication lists:
1. HFE (Hereditary hemochromatosis protein homolog): listed by ConnectomeDB2025; inferred from the human pair; PMID 22728873

Ligand: HJV